Ubiquinone biosynthesis in Pterocles burchelli

Class: Cofactor biosynthesis. Proteins placed by automatic annotation (unreviewed entries).

Member: 4-hydroxybenzoate polyprenyltransferase (EC 2.5.1.39). Genes: Ubiad1 (PTEBUR_R10344, A0A7K5YCM0)
  all-trans-decaprenyl diphosphate + 4-hydroxybenzoate = 4-hydroxy-3-(all-trans-decaprenyl)benzoate + diphosphate [RHEA:44564]
  menadiol + (2E,6E,10E)-geranylgeranyl diphosphate = menaquinol-4 + diphosphate [RHEA:74083]
Other members. Genes: Coq8a (PTEBUR_R09074, A0A7K5YHM2), Coq9 (PTEBUR_R12207, A0A7K5YXE8)
